RNA polymerase - Rhodococcus sacchari
KEGG pathway rsf03020
Organism: Rhodococcus sacchari (Prokaryotes > Bacteria > Actinomycetota > Rhodococcus)
Derived from the reference map by orthology, which does not show that the pathway is active here.
Only part of this genome's gene assignments is listed here.
Class: Genetic Information Processing > Transcription

Genes:
rpoZ (OED52_09640): DNA-directed RNA polymerase subunit omega [K03060; EC 2.7.7.6]
